Mylip
Organism: Rattus norvegicus (translated from human by orthology)
Identifier: D3ZDI6
Protein name: E3 ubiquitin-protein ligase MYLIP

Regulation collected from pathway and interaction resources:
1. Mylip (E3 ubiquitin-protein ligase MYLIP) inhibits Mylip [HINT, SIGNOR; PMID 12826659, 21685362, 29707137, 30079210, 32727844, 14550572]
2. Foxp3 regulates transcription of Mylip [HTRIdb; PMID 20554955]
3. Binding partners, no direction known: A0A8I6GKM8 [HINT, HPRD, Lit-BM-17; PMID 12826659, 29707137]; Mtap [HPRD, SPIKE; PMID 12826659, 16189514]; Myl12b [BioGRID, HPRD, Lit-BM-17; PMID 10593918]; Ube2d1 [HINT, Lit-BM-17; PMID 21685362, 21734303, 29707137]